# Glutathione metabolism - Limosilactobacillus frumenti
KEGG pathway lfn00480
Organism: Limosilactobacillus frumenti (Prokaryotes > Bacteria > Bacilli > Limosilactobacillus)
The steps and any description are KEGG's general ones. This genome's genes are matched to them by orthology.
Class: Metabolism > Metabolism of other amino acids

Reactions
* L-Glutamate => gamma-L-Glutamyl-L-cysteine. ATP + L-Glutamate + L-Cysteine <=> ADP + Orthophosphate + gamma-L-Glutamyl-L-cysteine (R00894, EC 6.3.2.2). Catalysed by glutamate---cysteine ligase: LF145_00225, LF145_00605, LF145_06500.
* NADPH + Glutathione disulfide => NADP+ + Glutathione. 2 Glutathione + NADP+ <=> Glutathione disulfide + NADPH + H+ (R00115, EC 1.8.1.7). Catalysed by glutathione reductase (NADPH): LF145_01435, LF145_02240, LF145_07375.
* Cys-Gly => Glycine + L-Cysteine. Cys-Gly + H2O <=> L-Cysteine + Glycine (R00899, EC 3.4.11.2). Catalysed by aminopeptidase N: LF145_04420.
* R-S-Cysteinylglycine => S-Substituted L-cysteine + Glycine. R-S-Cysteinylglycine + H2O <=> S-Substituted L-cysteine + Glycine (R04951, EC 3.4.11.2). Catalysed by aminopeptidase N: LF145_04420.
* NADP+ => NADPH. 6-Phospho-D-gluconate + NADP+ <=> D-Ribulose 5-phosphate + CO2 + NADPH + H+ (R01528, EC 1.1.1.44). Catalysed by 6-phosphogluconate dehydrogenase: gnd (LF145_02780), gndA (LF145_08100).
* NADP+ => NADPH. beta-D-Glucose 6-phosphate + NADP+ <=> D-Glucono-1,5-lactone 6-phosphate + NADPH + H+ (R02736, EC 1.1.1.363, 1.1.1.49). Catalysed by glucose-6-phosphate 1-dehydrogenase: LF145_08095.
